DTDP-L-rhamnose biosynthesis in Solidesulfovibrio carbinoliphilus subsp. oakridgensis

Class: Carbohydrate biosynthesis. Proteins placed by automatic annotation (unreviewed entries).

Member: dTDP-4-dehydrorhamnose 3,5-epimerase (EC 5.1.3.13). Genes: DFW101_1277 (G7Q6B4)
  dTDP-4-dehydro-6-deoxy-alpha-D-glucose = dTDP-4-dehydro-beta-L-rhamnose [RHEA:16969]
Member: dTDP-4-dehydrorhamnose reductase (EC 1.1.1.133). Genes: DFW101_1101 (G7Q7F9), DFW101_3678 (G7QE68)
  dTDP-beta-L-rhamnose + NADP(+) = dTDP-4-dehydro-beta-L-rhamnose + NADPH + H(+) [RHEA:21796]
